AGORA2 Vibrio parahaemolyticus PCV08 7: Taurine and hypotaurine metabolism
Organism: Vibrio parahaemolyticus PCV08 7
3 reactions and 6 genes.

1. 3-Sulfoalanine Carboxy-Lyase (LCYSTCBOXL), EC 4.1.1.15, 4.1.1.29
   L-cysteate(1-) + H+ => CO2 + Taurine  (cytosol)
   Genes: WP_023584337.1

2. L-arginine:taurine amidinotransferase (TAUAT)
   L-arginine + Taurine <=> Ornithine + Taurocyamine  (cytosol)
   Genes: VPPCV08_RS0110455 or WP_005477127.1 or VPPCV08_RS0107945 or WP_023584803.1

3. Hypotaurine:NAD+ Oxidoreductase (r0381)
   H2O + Hypotaurine + NAD+ <=> H+ + NADH + Taurine  (cytosol)
   Genes: WP_005478739.1

Genes: WP_023584337.1, VPPCV08_RS0110455, WP_005477127.1, VPPCV08_RS0107945, WP_023584803.1, WP_005478739.1